Protoheme biosynthesis in Candidatus Arcanibacter lacustris

Class: Porphyrin-containing compound metabolism. Proteins placed by automatic annotation (unreviewed entries).

Sub-pathway: protoheme from protoporphyrin-IX
Step 1 of 1: protoporphyrin ferrochelatase (EC 4.98.1.1); coproporphyrin ferrochelatase (EC 4.99.1.9). Genes: hemH (SZ25_00740, A0A0F5MQ61)
  heme b + 2 H(+) = protoporphyrin IX + Fe(2+) [RHEA:22584]
  Fe-coproporphyrin III + 2 H(+) = coproporphyrin III + Fe(2+) [RHEA:49572]
